Ectoine biosynthesis in Agromyces fucosus

Class: Amine and polyamine biosynthesis. Proteins placed by automatic annotation (unreviewed entries).

Sub-pathway: L-ectoine from L-aspartate 4-semialdehyde
Step 1 of 3: diaminobutyrate--2-oxoglutarate transaminase (EC 2.6.1.76). Genes: ectB (ESP57_07015, A0A4Q2JRT9)
  L-2,4-diaminobutanoate + 2-oxoglutarate = L-aspartate 4-semialdehyde + L-glutamate [RHEA:11160]
